Organism: Carpinus fangiana
Source: MapMan bin assignment (PLAZA 5.0)

Genes assigned to this bin (3):
- Cfa017258
- Cfa023801
- Cfa024472

MapMan bin: RNA processing > RNA 5'-end capping > mRNA capping enzyme
Identifier: 16.1.1
Parent bin: RNA processing > RNA 5'-end capping
